MapMan bin: Chromatin organisation > post-translational histone modification > histone acetylation > NuA4 histone acetyltransferase complex > assembly platform
Species: Trifolium pratense
Database: MapMan bin assignment (PLAZA 5.0)
Identifier: 12.3.1.1.2
Parent bin: Chromatin organisation > post-translational histone modification > histone acetylation > NuA4 histone acetyltransferase complex
Child terms with annotated genes: Chromatin organisation > post-translational histone modification > histone acetylation > NuA4 histone acetyltransferase complex > assembly platform > platform component EAF1 (1); Chromatin organisation > post-translational histone modification > histone acetylation > NuA4 histone acetyltransferase complex > assembly platform > assembly platform component TRA1 (1)

Chromatin organisation > post-translational histone modification > histone acetylation > NuA4 histone acetyltransferase complex > assembly platform > platform component EAF1 (1):
- TPR.G31107

Chromatin organisation > post-translational histone modification > histone acetylation > NuA4 histone acetyltransferase complex > assembly platform > assembly platform component TRA1 (1):
TPR.G18181
